A KEGG organism pathway
Organism: Fusobacterium mortiferum (Prokaryotes > Bacteria > Fusobacteriota > Fusobacterium)
Genes are placed on KEGG's reference pathway by orthology. The organism may not use every step.

[Reaction sequence 1]
1. Tetrahydrofolate <=> 5,10-Methylenetetrahydrofolate. 5,10-Methylenetetrahydrofolate + Glycine + H2O <=> Tetrahydrofolate + L-Serine (R00945, EC 2.1.2.1). Catalysed by glycine hydroxymethyltransferase: glyA (C4N19_05100).
2. 5,10-Methylenetetrahydrofolate <=> 5,10-Methenyltetrahydrofolate. 5,10-Methylenetetrahydrofolate + NADP+ <=> 5,10-Methenyltetrahydrofolate + NADPH (R01220, EC 1.5.1.5). Catalysed by methylenetetrahydrofolate dehydrogenase (NADP+) / methenyltetrahydrofolate cyclohydrolase: C4N19_13380.
3. 5,10-Methenyltetrahydrofolate <=> 10-Formyltetrahydrofolate. 5,10-Methenyltetrahydrofolate + H2O <=> 10-Formyltetrahydrofolate + H+ (R01655, EC 3.5.4.9). Catalysed by methylenetetrahydrofolate dehydrogenase (NADP+) / methenyltetrahydrofolate cyclohydrolase: C4N19_13380.
4. 10-Formyltetrahydrofolate <=> Tetrahydrofolate. Tetrahydrofolate + Formate + ATP <=> ADP + Orthophosphate + 10-Formyltetrahydrofolate (R00943, EC 6.3.4.3). Catalysed by formate--tetrahydrofolate ligase: C4N19_11480.

[Further reactions]
L-Methionine => S-Adenosyl-L-methionine. Orthophosphate + Diphosphate + S-Adenosyl-L-methionine <=> ATP + L-Methionine + H2O (R00177, EC 2.5.1.6). Catalysed by S-adenosylmethionine synthetase: C4N19_08470, C4N19_13215.
5-Methyltetrahydrofolate <=> Tetrahydrofolate. 5-Methyltetrahydrofolate + L-Homocysteine <=> Tetrahydrofolate + L-Methionine (R00946, EC 2.1.1.13). Catalysed by 5-methyltetrahydrofolate--homocysteine methyltransferase: C4N19_07450.
5,10-Methylenetetrahydrofolate <=> Dihydrofolate. dUMP + 5,10-Methylenetetrahydrofolate <=> Dihydrofolate + dTMP (R02101, EC 2.1.1.45). Catalysed by thymidylate synthase: thyA (C4N19_05350).
Dihydrofolate <=> Tetrahydrofolate. Tetrahydrofolate + NAD+ <=> Dihydrofolate + NADH + H+ (R00936, EC 1.5.1.3). Catalysed by dihydrofolate reductase: C4N19_05345.
Dihydrofolate <=> Tetrahydrofolate. Tetrahydrofolate + NADP+ <=> Dihydrofolate + NADPH + H+ (R00939, EC 1.5.1.3). Catalysed by dihydrofolate reductase: C4N19_05345.
5,10-Methylenetetrahydrofolate => 5-Methyltetrahydrofolate. 5-Methyltetrahydrofolate + NAD+ <=> 5,10-Methylenetetrahydrofolate + NADH + H+ (R07168, EC 1.5.1.54). Catalysed by methylenetetrahydrofolate reductase (NADH): metF (C4N19_07455).
Folinic acid => 5,10-Methenyltetrahydrofolate. ATP + Folinic acid + H+ <=> ADP + Orthophosphate + 5,10-Methenyltetrahydrofolate (R02301, EC 6.3.3.2). Catalysed by 5-formyltetrahydrofolate cyclo-ligase: C4N19_12890.
5,10-Methenyltetrahydrofolate => Tetrahydrofolate. 5'-Phosphoribosylglycinamide + 5,10-Methenyltetrahydrofolate + H2O <=> 5'-Phosphoribosyl-N-formylglycinamide + Tetrahydrofolate (R04326, EC 2.1.2.2). Catalysed by phosphoribosylglycinamide formyltransferase 1: C4N19_11450.
10-Formyltetrahydrofolate <=> Tetrahydrofolate. 10-Formyltetrahydrofolate + 5'-Phosphoribosylglycinamide <=> Tetrahydrofolate + 5'-Phosphoribosyl-N-formylglycinamide (R04325, EC 2.1.2.2). Catalysed by phosphoribosylglycinamide formyltransferase 1: C4N19_11450.
10-Formyltetrahydrofolate <=> Tetrahydrofolate. 10-Formyltetrahydrofolate + 1-(5'-Phosphoribosyl)-5-amino-4-imidazolecarboxamide <=> Tetrahydrofolate + 1-(5'-Phosphoribosyl)-5-formamido-4-imidazolecarboxamide (R04560, EC 2.1.2.3). Catalysed by phosphoribosylaminoimidazolecarboxamide formyltransferase / IMP cyclohydrolase: C4N19_11445.
Folate => Tetrahydrofolate. Tetrahydrofolate + 2 NAD+ <=> Folate + 2 NADH + 2 H+ (R00937, EC 1.5.1.3). Catalysed by dihydrofolate reductase: C4N19_05345.
Folate => Tetrahydrofolate. Tetrahydrofolate + 2 NADP+ <=> Folate + 2 NADPH + 2 H+ (R00940, EC 1.5.1.3). Catalysed by dihydrofolate reductase: C4N19_05345.
Folate <=> Dihydrofolate. Dihydrofolate + NAD+ <=> Folate + NADH + H+ (R02235, EC 1.5.1.3). Catalysed by dihydrofolate reductase: C4N19_05345.
Folate <=> Dihydrofolate. Dihydrofolate + NADP+ <=> Folate + NADPH + H+ (R02236, EC 1.5.1.3). Catalysed by dihydrofolate reductase: C4N19_05345.

Name of this pathway: One carbon pool by folate - Fusobacterium mortiferum
KEGG pathway fmo00670
Class: Metabolism > Metabolism of cofactors and vitamins

[Modules complete in this genome]
C1-unit interconversion, prokaryotes (M00140)
